# Aminobenzoate degradation - Sulfolobus acidocaldarius SUSAZ
KEGG pathway sacs00627
Organism: Sulfolobus acidocaldarius SUSAZ (Prokaryotes > Archaea > Thermoproteota > Sulfolobus)
The steps and any description are KEGG's general ones. This genome's genes are matched to them by orthology.
Class: Metabolism > Xenobiotics biodegradation and metabolism

Reactions:
Benzoyl phosphate => Benzoate. Benzoyl phosphate + H2O <=> Benzoate + Orthophosphate (R01421, EC 3.6.1.7). Catalysed by acylphosphatase: SUSAZ_06795.
4-Hydroxyphenylglyoxylate => 4-Hydroxybenzaldehyde. 4-Hydroxyphenylglyoxylate <=> 4-Hydroxybenzaldehyde + CO2 (R02672, EC 4.1.1.7). Catalysed by benzoylformate decarboxylase: SUSAZ_08290.
alpha-Oxo-benzeneacetic acid => Benzaldehyde. alpha-Oxo-benzeneacetic acid <=> Benzaldehyde + CO2 (R01764, EC 4.1.1.7). Catalysed by benzoylformate decarboxylase: SUSAZ_08290.
Phenol => 4-Hydroxybenzoate. 4-Hydroxybenzoate <=> Phenol + CO2 (R01238, EC 4.1.1.61). Catalysed by flavin prenyltransferase: SUSAZ_03890.
Crotonoyl-CoA => (S)-3-Hydroxybutanoyl-CoA. (S)-3-Hydroxybutanoyl-CoA <=> Crotonoyl-CoA + H2O (R03026, EC 4.2.1.17). Catalysed by enoyl-CoA hydratase: SUSAZ_10740.
